A KEGG organism pathway
Organism: Allomicrovenator marinus (Prokaryotes > Bacteria > Deltaproteobacteria > Allomicrovenator)
The steps and any description are KEGG's general ones. This genome's genes are matched to them by orthology.

Reaction sequence 1:
(1) Pimeloyl-[acyl-carrier protein] => 8-Amino-7-oxononanoate. Pimeloyl-[acyl-carrier protein] + L-Alanine <=> 8-Amino-7-oxononanoate + Acyl-carrier protein + CO2 (R10124, EC 2.3.1.47). Catalysed by 8-amino-7-oxononanoate synthase: FRD01_23980.
(2) New starting compound: Pimeloyl-CoA => 8-Amino-7-oxononanoate. Pimeloyl-CoA + L-Alanine <=> 8-Amino-7-oxononanoate + CoA + CO2 (R03210, EC 2.3.1.47). Catalysed by 8-amino-7-oxononanoate synthase: FRD01_23980.
(3) 8-Amino-7-oxononanoate => 7,8-Diaminononanoate. S-Adenosyl-L-methionine + 8-Amino-7-oxononanoate <=> S-Adenosyl-4-methylthio-2-oxobutanoate + 7,8-Diaminononanoate (R03231, EC 2.6.1.62). Catalysed by adenosylmethionine---8-amino-7-oxononanoate aminotransferase: bioA (FRD01_23970).
(4) 7,8-Diaminononanoate => Dethiobiotin. ATP + 7,8-Diaminononanoate + CO2 <=> ADP + Orthophosphate + Dethiobiotin (R03182, EC 6.3.3.3). Catalysed by dethiobiotin synthetase: bioD (FRD01_23975).
(5) Dethiobiotin => Biotin. Dethiobiotin + Sulfur donor + 2 S-Adenosyl-L-methionine + 2 e- + 2 H+ <=> Biotin + 2 L-Methionine + 2 5'-Deoxyadenosine (R01078, EC 2.8.1.6). Catalysed by biotin synthase: bioB (FRD01_23965).

Further reactions:
- Malonyl-[acp] methyl ester => 3-Ketoglutaryl-[acp] methyl ester. Malonyl-[acp] methyl ester + Malonyl-[acyl-carrier protein] <=> 3-Ketoglutaryl-[acp] methyl ester + CO2 + Acyl-carrier protein (R10115, EC 2.3.1.179, 2.3.1.41). Catalysed by 3-oxoacyl-[acyl-carrier-protein] synthase I: FRD01_14265; 3-oxoacyl-[acyl-carrier-protein] synthase II: FRD01_14285.
- 3-Ketoglutaryl-[acp] methyl ester => 3-Hydroxyglutaryl-[acp] methyl ester. 3-Ketoglutaryl-[acp] methyl ester + NADPH + H+ <=> 3-Hydroxyglutaryl-[acp] methyl ester + NADP+ (R10116, EC 1.1.1.100). Catalysed by 3-oxoacyl-[acyl-carrier protein] reductase: FRD01_08980, fabG (FRD01_14280).
- Glutaryl-[acp] methyl ester => 3-Ketopimeloyl-[acp] methyl ester. Glutaryl-[acp] methyl ester + Malonyl-[acyl-carrier protein] <=> 3-Ketopimeloyl-[acp] methyl ester + CO2 + Acyl-carrier protein (R10119, EC 2.3.1.179, 2.3.1.41). Catalysed by 3-oxoacyl-[acyl-carrier-protein] synthase I: FRD01_14265; 3-oxoacyl-[acyl-carrier-protein] synthase II: FRD01_14285.
- 3-Ketopimeloyl-[acp] methyl ester => 3-Hydroxypimeloyl-[acp] methyl ester. 3-Ketopimeloyl-[acp] methyl ester + NADPH + H+ <=> 3-Hydroxypimeloyl-[acp] methyl ester + NADP+ (R10120, EC 1.1.1.100). Catalysed by 3-oxoacyl-[acyl-carrier protein] reductase: FRD01_08980, fabG.
- 8-Amino-7-(carboxyamino)nonanoate => Dethiobiotin. 8-Amino-7-(carboxyamino)nonanoate + ATP <=> Dethiobiotin + ADP + Orthophosphate (R12934, EC 6.3.3.3). Catalysed by dethiobiotin synthetase: bioD.
- Biotin => Biotinyl-5'-AMP. ATP + Biotin <=> Diphosphate + Biotinyl-5'-AMP (R01074, EC 6.3.4.15). Catalysed by BirA family transcriptional regulator, biotin operon repressor / biotin---[acetyl-CoA-carboxylase] ligase: FRD01_13600.
- Biotinyl-5'-AMP => Holo-[carboxylase]. Biotinyl-5'-AMP + Apo-[carboxylase] <=> AMP + Holo-[carboxylase] (R05145, EC 6.3.4.15). Catalysed by BirA family transcriptional regulator, biotin operon repressor / biotin---[acetyl-CoA-carboxylase] ligase: FRD01_13600.

This pathway is Biotin metabolism - Allomicrovenator marinus.
KEGG pathway bbae00780
Class: Metabolism > Metabolism of cofactors and vitamins

Biotin (vitamin H or vitamin B7) is the essential cofactor of biotin-dependent carboxylases, such as pyruvate carboxylase and acetyl-CoA carboxylase. Mammals cannot synthesize biotin, while in bacteria, fungi, and plants it is synthesized from pimelate thioester through different pathways. In E. coli and many organisms, pimelate thioester is derived from malonyl-ACP. The pathway starts with the methylation to malonyl-ACP methyl ester, followed by the fatty acid chain elongation cycle to form pimeloyl-ACP methyl ester, which is then demethylated to form pimeloyl-ACP. Pimeloyl-ACP is converted to biotin through the final four steps in the biotin bicyclic ring assembly, which are conserved among biotin-producing organisms. In B. subtilis, biotin is derived from pimeloyl-ACP formed by oxidative cleavage of long-chain acyl-ACPs. Some bacteria synthesize biotin from pimeloyl-CoA derived from pimelate. Biotin is covalently attached to biotin-dependent carboxylase by biotin protein ligase, also known as holocarboxylase synthase in mammals, to form an active holocarboxylase. After degradation of the biotinylated carboxylase into biocytin, it is further degraded by biotinidase to release free biotin, which is recycled in holocarboxylase synthesis. Biotin is catabolized by beta-oxidation of the valeric acid side chain or oxidation of sulfur in the heterocyclic ring.

Modules complete in this genome:
- Biotin biosynthesis, pimeloyl-ACP/CoA => biotin (M00123)
